One subsystem of KBase model GCF_000237865.1, a genome-scale metabolic model of Haloquadratum walsbyi C23: 9 reactions and 4 genes.
The model file names no subsystems; reactions are grouped by the subsystem or pathway that their identifiers have in BiGG, VMH, KEGG or MetaCyc, so a group may be only a fragment of its pathway.

1. D-ribulose 5-phosphate formate-lyase (L-3,4-dihydroxybutan-2-one 4-phosphate-forming), EC 4.1.99.12
   D-Ribulose5-phosphate => Formate + H+ + 3-4-dihydroxy-2-butanone4-phosphate  (cytosol)
   Genes: ribB

2. 5-amino-6-(D-ribitylamino)uracil butanedionetransferase, EC 2.5.1.78
   4--1-D-Ribitylamino-5-aminouracil + 3-4-dihydroxy-2-butanone4-phosphate <=> 2 H2O + Phosphate + H+ + 6-7-Dimethyl-8--1-D-ribityllumazine  (cytosol)
   Genes: ribH

3. 6,7-Dimethyl-8-(1-D-ribityl)lumazine:6,7-dimethyl-8-(1-D-ribityl)lumazine 2,3-butanediyltransferase, EC 2.5.1.9
   H+ + 2 6-7-Dimethyl-8--1-D-ribityllumazine => Riboflavin + 4--1-D-Ribitylamino-5-aminouracil  (cytosol)
   Genes: HQRW_RS02195

4. ATP:riboflavin 5'-phosphotransferase, EC 2.7.1.26
   ATP + Riboflavin => ADP + FMN + H+  (cytosol)

5. ATP:FMN adenylyltransferase, EC 2.7.7.2
   ATP + FMN => PPi + FAD  (cytosol)

6. 5-amino-6-(5-phosphoribitylamino)uracil:NADP+ 1'-oxidoreductase, EC 1.1.1.193
   NADP + 5-Amino-6--5-phosphoribitylaminouracil <=> NADPH + H+ + 5-Amino-6--5-phosphoribosylaminouracil  (cytosol)
   Genes: HQRW_RS08020

7. pyrimidine phosphatase, EC 3.1.3.-, 3.1.3.104
   H2O + 5-Amino-6--5-phosphoribitylaminouracil => Phosphate + 4--1-D-Ribitylamino-5-aminouracil  (cytosol)

8. GTP 7,8-8,9-dihydrolase (diphosphate-forming), EC 3.5.4.25
   3 H2O + GTP => PPi + Formate + 3 H+ + 2,5-Diamino-6-(5'-phosphoribosylamino)-4-pyrimidineone  (cytosol)

9. 2,5-Diamino-6-hydroxy-4-(5-phosphoribosylamino)-pyrimidine 2-aminohydrolase, EC 3.5.4.26
   H2O + H+ + 2,5-Diamino-6-(5'-phosphoribosylamino)-4-pyrimidineone => NH3 + 5-Amino-6--5-phosphoribosylaminouracil  (cytosol)
   Genes: HQRW_RS08020

Subsystem: Riboflavin metabolism